A KEGG organism pathway
Organism: Nitrosospira lacus (Prokaryotes > Bacteria > Betaproteobacteria > Nitrosospira)
Derived from the reference map by orthology, which does not show that the pathway is active here.

Reactions
* Anthraniloyl-CoA => 2-Methylquinolin-4-ol. Anthraniloyl-CoA + 2 Malonyl-CoA <=> 2-Methylquinolin-4-ol + 3 CO2 + 3 CoA (R12049, EC 2.3.1.-). Catalysed by acyl carrier protein: EBAPG3_012600, EBAPG3_004095, EBAPG3_001320, EBAPG3_001565, EBAPG3_014405.
* O-Phospho-L-serine => N-[(2S)-2-Amino-2-carboxyethyl]-L-glutamate. O-Phospho-L-serine + L-Glutamate <=> N-[(2S)-2-Amino-2-carboxyethyl]-L-glutamate + Orthophosphate (R11705, EC 2.5.1.140). Catalysed by N-(2-amino-2-carboxyethyl)-L-glutamate synthase: EBAPG3_006450.
* N-[(2S)-2-Amino-2-carboxyethyl]-L-glutamate => L-2,3-Diaminopropanoate. N-[(2S)-2-Amino-2-carboxyethyl]-L-glutamate + NAD+ + H2O <=> 2-Oxoglutarate + L-2,3-Diaminopropanoate + NADH + H+ (R11655, EC 1.5.1.51). Catalysed by N-[(2S)-2-amino-2-carboxyethyl]-L-glutamate dehydrogenase: EBAPG3_006455.

This pathway is Biosynthesis of various antibiotics - Nitrosospira lacus.
KEGG pathway nlc00998
Class: Metabolism > Biosynthesis of other secondary metabolites
